FAD biosynthesis in Pseudonaja textilis

Class: Cofactor biosynthesis. Proteins placed by automatic annotation (unreviewed entries).

Sub-pathway: FAD from FMN
Step 1 of 1: FAD synthase (EC 2.7.7.2). Genes: FLAD1 (A0A670YJV1)
  FMN + ATP + H(+) = FAD + diphosphate [RHEA:17237]
